676741296 targets
Sisymbrium irio, PlantRegMap

Method: promoter scan with the factor's binding motif, no further support

Genes with the motif in their promoter (801):
676697004, 676697210, 676698318, 676698412, 676698516, 676699056, 676699142, 676699202, 676699454, 676699786, 676700068, 676700224, 676700468, 676700760, 676701400, 676701464, 676701528, 676701756, 676702040, 676702388, 676702994, 676703248, 676703336, 676703504, 676704026,
676704092, 676704134, 676704142, 676704184, 676704362, 676704764, 676704784, 676704792, 676704870, 676704894, 676705038, 676705138, 676705350, 676705352, 676705412, 676705478, 676705484, 676705592, 676705620, 676705988, 676706036, 676706312, 676706366, 676706412, 676706500,
676706904, 676706922, 676707344, 676707486, 676707576, 676707580, 676707668, 676707710, 676707780, 676707854, 676708142, 676708218, 676708306, 676708340, 676708400, 676708444, 676708574, 676708644, 676708654, 676708660, 676708824, 676708826, 676708838, 676708840, 676708876,
676709028, 676709386, 676709408, 676709480, 676709502, 676709548, 676709550, 676709662, 676709728, 676709816, 676709922, 676710420, 676710482, 676710612, 676710758, 676711038, 676711308, 676711388, 676711520, 676711806, 676711826, 676711876, 676712464, 676712766, 676712950,
676712986, 676713038, 676713078, 676713172, 676713220, 676713662, 676713672, 676713704, 676713894, 676713952, 676714210, 676714394, 676714600, 676714646, 676714896, 676715192, 676715412, 676715426, 676715660, 676715708, 676715806, 676715858, 676715892, 676715894, 676715940,
676715944, 676716158, 676716182, 676716354, 676716356, 676716566, 676716600, 676716662, 676716816, 676716910, 676716918, 676717150, 676717364, 676717796, 676717832, 676717912, 676717988, 676718014, 676718534, 676718682, 676718728, 676718774, 676718808, 676719148, 676719420,
676719492, 676719528, 676719564, 676719634, 676719860, 676719924, 676720050, 676720210, 676720488, 676720668, 676720888, 676720920, 676720984, 676721202, 676721262, 676721434, 676721554, 676721674, 676721680, 676721682, 676721862, 676721892, 676721898, 676721916, 676722008,
676722026, 676722086, 676722194, 676722466, 676722468, 676722504, 676722506, 676722600, 676722644, 676722670, 676723116, 676723118, 676723156, 676723306, 676723388, 676723466, 676723468, 676723640, 676723674, 676724098, 676724196, 676724234, 676724286, 676724492, 676724512,
676724538, 676725082, 676725084, 676725214, 676725228, 676725382, 676725396, 676725420, 676725522, 676725730, 676725862, 676725916, 676725952, 676726294, 676726316, 676726414, 676726676, 676726680, 676726730, 676726752, 676726754, 676726948, 676727048, 676727080, 676727084,
676727146, 676727556, 676727620, 676728136, 676728150, 676728254, 676728284, 676728404, 676728488, 676728776, 676729108, 676729136, 676729158, 676729164, 676729216, 676729240, 676729424, 676729426, 676729548, 676729598, 676729634, 676729636, 676729890, 676729918, 676729940,
676729950, 676729954, 676730022, 676730122, 676730212, 676730608, 676730618, 676730730, 676730820, 676730834, 676730944, 676731010, 676731092, 676731250, 676731546, 676731642, 676731858, 676732034, 676732150, 676732188, 676732282, 676732408, 676732438, 676732560, 676732716,
676732748, 676732808, 676732812, 676732886, 676733112, 676733714, 676733762, 676733906, 676734090, 676734176, 676734178, 676734356, 676734532, 676734728, 676735028, 676735056, 676735080, 676735184, 676735488, 676735496, 676735532, 676735926, 676735980, 676736100, 676736148,
676736192, 676736420, 676736684, 676736742, 676736876, 676736936, 676737006, 676737128, 676737234, 676737334, 676737356, 676737468, 676737510, 676737556, 676738092, 676738380, 676738804, 676738840, 676738852, 676738898, 676738932, 676738990, 676739202, 676739220, 676739240,
676739348, 676739448, 676739558, 676739706, 676739774, 676739976, 676740000, 676740086, 676740250, 676740344, 676740526, 676740570, 676740598, 676740648, 676740690, 676740708, 676740882, 676740946, 676741374, 676741570, 676741582, 676741812, 676742046, 676742134, 676742180,
676742210, 676742212, 676742226, 676742334, 676742336, 676742472, 676742474, 676742518, 676742676, 676742682, 676742758, 676742876, 676743008, 676743022, 676743128, 676743218, 676743234, 676743236, 676743332, 676743438, 676743440, 676743468, 676743568, 676743846, 676744158,
676744192, 676744304, 676744500, 676744722, 676744858, 676744860, 676744888, 676745110, 676745156, 676745180, 676745544, 676745712, 676745768, 676745888, 676745890, 676745926, 676746016, 676746020, 676746110, 676746222, 676746246, 676746596, 676746614, 676746722, 676746792,
676746816, 676747060, 676747062, 676747106, 676747242, 676747316, 676747516, 676747572, 676747598, 676747648, 676747650, 676747728, 676747734, 676747752, 676747770, 676747986, 676748156, 676748534, 676748606, 676748610, 676748872, 676748912, 676749072, 676749122, 676749134,
676749194, 676749254, 676749366, 676749520, 676749572, 676749614, 676749618, 676749620, 676749908, 676750036, 676750136, 676750190, 676750192, 676750262, 676750316, 676750322, 676750420, 676750444, 676750478, 676750512, 676750514, 676750654, 676750762, 676750962, 676751098,
676751134, 676751152, 676751174, 676751242, 676751414, 676751602, 676751698, 676751714, 676751784, 676751804, 676751950, 676752376, 676752484, 676752514, 676752516, 676752694, 676752754, 676752774, 676752822, 676752824, 676752842, 676753022, 676753038, 676753096, 676753112,
676753274, 676753284, 676753342, 676753378, 676753384, 676753508, 676753536, 676753582, 676753738, 676754068, 676754224, 676754226, 676754448, 676754496, 676754620, 676754664, 676754736, 676754774, 676754800, 676754938, 676754942, 676755092, 676755294, 676755322, 676755536,
676756208, 676756294, 676756346, 676756386, 676756540, 676756678, 676756696, 676756774, 676756794, 676756796, 676756940, 676756954, 676756956, 676756968, 676757280, 676757444, 676757698, 676757868, 676758086, 676758154, 676758194, 676758240, 676758582, 676758702, 676758800,
676758812, 676758870, 676758878, 676759070, 676759272, 676759458, 676759708, 676759726, 676759808, 676759942, 676760204, 676760348, 676760528, 676760634, 676760638, 676760678, 676760690, 676760718, 676760746, 676760842, 676760974, 676761022, 676761056, 676761110, 676761138,
676761184, 676761554, 676761840, 676761880, 676762000, 676762016, 676762022, 676762120, 676762140, 676762148, 676762158, 676762326, 676762406, 676762550, 676762658, 676762800, 676762810, 676763050, 676763062, 676763070, 676763284, 676763304, 676763518, 676763560, 676763706,
676763714, 676764082, 676764310, 676764312, 676764352, 676764606, 676765384, 676765592, 676765624, 676765664, 676765752, 676765854, 676766106, 676766210, 676766310, 676766422, 676766586, 676766604, 676766606, 676766654, 676766718, 676766720, 676766722, 676766726, 676766838,
676767188, 676767568, 676767682, 676767772, 676767898, 676768048, 676768056, 676768138, 676768550, 676768592, 676768666, 676768750, 676768814, 676768992, 676769320, 676769368, 676769642, 676769976, 676770048, 676770474, 676770652, 676770812, 676770974, 676771398, 676771592,
676771656, 676771664, 676771764, 676772130, 676772280, 676772510, 676772590, 676772600, 676772960, 676773046, 676773112, 676773114, 676773124, 676773126, 676773274, 676773284, 676773498, 676773598, 676773660, 676773670, 676773732, 676773946, 676773980, 676774100, 676774544,
676774680, 676774818, 676776124, 676776212, 676776500, 676776592, 676776598, 676776632, 676776858, 676777182, 676777292, 676777302, 676777348, 676777552, 676777812, 676777824, 676777834, 676777836, 676777900, 676778062, 676778758, 676778868, 676778894, 676779104, 676779494,
676779634, 676779870, 676779990, 676780052, 676780066, 676780154, 676780258, 676780420, 676780422, 676780480, 676780506, 676780558, 676780600, 676780606, 676780638, 676780932, 676780964, 676781060, 676781322, 676781784, 676782040, 676782094, 676782612, 676782690, 676782842,
676782930, 676782962, 676782968, 676783086, 676783202, 676783244, 676783334, 676783342, 676783356, 676783360, 676783518, 676783682, 676783830, 676783862, 676784040, 676784170, 676784182, 676784398, 676784480, 676784496, 676784540, 676784566, 676784570, 676784640, 676784768,
676784862, 676785236, 676785410, 676785436, 676785440, 676785826, 676785862, 676786074, 676786180, 676786552, 676786770, 676786828, 676786866, 676786890, 676786926, 676786934, 676786936, 676787216, 676787244, 676787280, 676787312, 676787476, 676787772, 676787980, 676788020,
676788080, 676788168, 676788242, 676788322, 676788506, 676788870, 676789042, 676789116, 676789120, 676789284, 676789292, 676789320, 676789680, 676789774, 676789962, 676790082, 676790100, 676790102, 676790210, 676790246, 676790456, 676790696, 676790912, 676791038, 676791040,
676791272, 676791276, 676791438, 676791688, 676791942, 676791992, 676791996, 676792586, 676792708, 676792860, 676793004, 676793056, 676793184, 676793250, 676793558, 676793672, 676793748, 676793848, 676793874, 676794072, 676794082, 676794258, 676794466, 676794678, 676794750,
676794804
